Organism: Suricata suricatta. Proteins placed by automatic annotation (unreviewed entries).

Sub-pathway: (S)-lactate from pyruvate
Step 1 of 1: L-lactate dehydrogenase (EC 1.1.1.27). Genes: ENSSSUG00005006320.1 (A0A673TD78), LOC115306773 (A0A673UNC9), LOC115272501 (A0A673UPU3), ENSSSUG00005020063.1 (A0A673V072), LDHB (A0A673VJ81)
  (S)-lactate + NAD(+) = pyruvate + NADH + H(+) [RHEA:23444]

Pathway: pyruvate fermentation to lactate (fermentation) in Suricata suricatta.
